Pathway: C5-Branched dibasic acid metabolism - Janthinobacterium sp. HH102
KEGG pathway jah00660
Organism: Janthinobacterium sp. HH102 (Prokaryotes > Bacteria > Betaproteobacteria > Janthinobacterium)
The steps and any description are KEGG's general ones. This genome's genes are matched to them by orthology.
Class: Metabolism > Carbohydrate metabolism

[Isoleucine biosynthesis, pyruvate => 2-oxobutanoate (module M00535, partly present)]
1. Pyruvate => (R)-2-Methylmalate. Reaction R07399. No gene is listed for this step.
2. (R)-2-Methylmalate <=> 2-Methylmaleate. (R)-2-Methylmalate <=> 2-Methylmaleate + H2O (R03896, EC 4.2.1.35). Catalysed by 3-isopropylmalate/(R)-2-methylmalate dehydratase large subunit: leuC (JAB4_044660); 3-isopropylmalate/(R)-2-methylmalate dehydratase small subunit: leuD1 (JAB4_044640).
3. 2-Methylmaleate <=> D-erythro-3-Methylmalate. 2-Methylmaleate + H2O <=> D-erythro-3-Methylmalate (R03898, EC 4.2.1.35). Catalysed by 3-isopropylmalate/(R)-2-methylmalate dehydratase large subunit: leuC; 3-isopropylmalate/(R)-2-methylmalate dehydratase small subunit: leuD1.
4. D-erythro-3-Methylmalate <=> 2-Oxobutanoate. 2-Oxobutanoate + CO2 + NADH + H+ <=> D-erythro-3-Methylmalate + NAD+ (R00994, EC 1.1.1.85). Catalysed by 3-isopropylmalate dehydrogenase: leuB (JAB4_044630).

[Further reactions]
Pyruvate => (S)-2-Acetolactate. (S)-2-Acetolactate + CO2 <=> 2 Pyruvate (R00226, EC 2.2.1.6). Catalysed by acetolactate synthase I/II/III large subunit: ilvI_1 (JAB4_008910), ilvG (JAB4_011770), ilvI_2 (JAB4_042380); acetolactate synthase I/III small subunit: ilvH (JAB4_042370).
Itaconate <=> Itaconyl-CoA. ATP + Itaconate + CoA <=> ADP + Orthophosphate + Itaconyl-CoA (R02404, EC 6.2.1.5). Catalysed by succinyl-CoA synthetase alpha subunit: sucD (JAB4_054050); succinyl-CoA synthetase beta subunit: sucC (JAB4_054060).
